Fatty acid biosynthesis in Nocardioides eburneiflavus

Class: Lipid metabolism. Proteins placed by automatic annotation (unreviewed entries).

Member: beta-ketoacyl-[acyl-carrier-protein] synthase III (EC 2.3.1.180). Genes: fabH (EXE59_04890, A0A4Z1CCN5), fabH (EXE59_15745, A0A4Z1CMN1)
  malonyl-[ACP] + acetyl-CoA + H(+) = 3-oxobutanoyl-[ACP] + CO2 + CoA [RHEA:12080]
Member: beta-ketoacyl-[acyl-carrier-protein] synthase I (EC 2.3.1.41); beta-ketoacyl-[acyl-carrier-protein] synthase II (EC 2.3.1.179). Genes: EXE59_15735 (A0A4Z1CHS8)
  a fatty acyl-[ACP] + malonyl-[ACP] + H(+) = a 3-oxoacyl-[ACP] + holo-[ACP] + CO2 [RHEA:22836]
  (9Z)-hexadecenoyl-[ACP] + malonyl-[ACP] + H(+) = 3-oxo-(11Z)-octadecenoyl-[ACP] + holo-[ACP] + CO2 [RHEA:55040]
Other members. Genes: acpP (EXE59_15740, A0A4Z1CGX7)
